Glycolysis / Gluconeogenesis in Zymomonas mobilis subsp mobilis ATCC 10988
Subsystem of EMBL GEMs Zymomonas mobilis subsp mobilis ATCC 10988, a genome-scale metabolic model of Zymomonas mobilis subsp mobilis ATCC 10988. It holds 18 reactions and 15 genes.
The model file names no subsystems; reactions are grouped by the subsystem or pathway that their identifiers have in BiGG, VMH, KEGG or MetaCyc, so a group may be only a fragment of its pathway.

- Ethanol + NADP+ <=> Acetaldehyde + H+ + NADPH in the cytosol. Alcohol dehydrogenase (ethanol, NADP) (EC 1.1.1.1, 1.1.1.184, 1.1.1.2), no gene assigned.
- D-Glycerate 2-phosphate <=> H2O + Phosphoenolpyruvate in the cytosol. Enolase (EC 4.2.1.11), encoded by WP_011241362.1.
- ADP + H+ + Phosphoenolpyruvate => ATP + Pyruvate in the cytosol. Pyruvate kinase (EC 2.7.1.40), encoded by WP_011241083.1 or WP_014500653.1.
- D-Fructose 1,6-bisphosphate <=> Dihydroxyacetone phosphate + Glyceraldehyde 3-phosphate in the cytosol. Fructose-bisphosphate aldolase (EC 4.1.2.13), encoded by WP_011240134.1.
- Dihydroxyacetone phosphate <=> Glyceraldehyde 3-phosphate in the cytosol. Triose-phosphate isomerase (EC 5.3.1.1), encoded by WP_011240133.1 or WP_011240372.1.
- Glyceraldehyde 3-phosphate + NAD+ + Phosphate <=> 3-Phospho-D-glyceroyl phosphate + H+ + NADH in the cytosol. Glyceraldehyde-3-phosphate dehydrogenase (EC 1.2.1.59), encoded by WP_011240132.1.
- 3-Phospho-D-glyceroyl phosphate + H+ + NADPH => Glyceraldehyde 3-phosphate + NADP+ + Phosphate in the cytosol. Glyceraldehyde-3-phosphate dehydrogenase (NAD(P)+) (phosphorylating) (EC 1.2.1.59), encoded by WP_011240132.1.
- 3-Phospho-D-glycerate + ATP <=> 3-Phospho-D-glyceroyl phosphate + ADP in the cytosol. Phosphoglycerate kinase (EC 2.7.2.3), encoded by WP_011240133.1.
- D-Fructose 1,6-bisphosphate + H2O => D-Fructose 6-phosphate + Phosphate in the cytosol. Fructose-bisphosphatase (EC 3.1.3.11), encoded by WP_011240387.1 or WP_014501161.1.
- Beta D glucose 6 phosphate <=> D-Fructose 6-phosphate in the cytosol. Glucose 6 phosphate isomerase (EC 5.3.1.9), encoded by WP_014500338.1.
- D-Glucose 6-phosphate <=> D-Fructose 6-phosphate in the cytosol. Glucose-6-phosphate isomerase (EC 5.3.1.9), encoded by WP_014500338.1.
- D-Glucose 1-phosphate + H2O => D-Glucose + Phosphate in the periplasm. Glucose-1-phosphatase (EC 3.1.3.10), encoded by WP_014500694.1.
- D-Glycerate 2-phosphate <=> 3-Phospho-D-glycerate in the cytosol. Phosphoglycerate mutase (EC 5.4.2.12), encoded by WP_011241054.1 or WP_014500284.1.
- D-Glucose 1-phosphate + H2O => D-Glucose + Phosphate in the cytosol. Glucose-1-phosphatase (EC 3.1.3.10), encoded by WP_014500694.1.
- ATP + D-Glucose => ADP + D-Glucose 6-phosphate + H+ in the cytosol. Hexokinase (D-glucose:ATP) (EC 2.7.1.2), encoded by WP_011240290.1.
- Glycogen + Phosphate => D-Glucose 1-phosphate in the cytosol. Glycogen phosphorylase, no gene assigned.
- ATP + D-Glucose 1-phosphate + H+ => ADPglucose + Diphosphate in the cytosol. Glucose-1-phosphate adenylyltransferase (EC 2.7.7.27), encoded by WP_014501030.1.
- ADPglucose => ADP + Glycogen + H+ in the cytosol. Glycogen synthase (ADPGlc) (EC 2.4.1.21), no gene assigned.

Genes: WP_011241362.1, WP_011240134.1, WP_011240387.1, WP_014501161.1, WP_014500694.1, WP_014500338.1, WP_011240132.1, WP_014501030.1, WP_011240290.1, WP_011240133.1, WP_011241054.1, WP_014500284.1, WP_011241083.1, WP_014500653.1, WP_011240372.1